toluene degradation to 2-hydroxypentadienoate I (via o-cresol) in Corynebacterium pseudopelargi
Subsystem of Corynebacterium-Pseudopelargi (paromita98/RECONSTRUCTION-OF-GENOME-SCALE-METABOLIC-MODEL), a genome-scale metabolic model of Corynebacterium pseudopelargi. It holds 6 reactions.

reaction | equation | compartment | EC | gene rule | PMID
rxn00587_c0: Catechol:oxygen 2,3-oxidoreductase(decyclizing) | O2 + Catechol → H+ + 2-Hydroxymuconic semialdehyde | cytosol | 1.13.11.2 | - | -
rxn02861_c0: 3-Methylcatechol:oxygen 2,3-oxidoreductase(decyclizing) | O2 + 3-Methylcatechol → H+ + 2-Hydroxy-6-oxo-hept-2,4-dienoate | cytosol | 1.13.11.2 | - | -
rxn03607_c0: 4-Methylcatechol:oxygen 2,3-oxidoreductase(decyclizing) | O2 + 4-Methylcatechol → H+ + 2-Hydroxy-5-methyl-cis,cis-muconic semialdehyde | cytosol | 1.13.11.2 | - | -
rxn03704_c0: rxn03704 | O2 + 3-Vinylcatechol → H+ + 2-Hydroxy-6-oxoocta-2,4,7-trienoate | cytosol | 1.13.11.2 | - | -
rxn03706_c0: rxn03706 | O2 + 4-Chlorocatechol → H+ + 5-Chloro-2-hydroxymuconic semialdehyde | cytosol | 1.13.11.2 | - | -
rxn07602_c0: 2,3-dihydroxybenzenesulfonate 2,3-dioxygenase | H2O + O2 + 3-Sulfocatechol → 2 H+ + Sulfite + 2-Hydroxymuconate | cytosol | 1.13.11.2 | - | -